Thiamine diphosphate biosynthesis in Sphaerotilus montanus

Class: Cofactor biosynthesis. Proteins placed by automatic annotation (unreviewed entries).

Sub-pathway: thiamine diphosphate from thiamine phosphate
Step 1 of 1: thiamine-phosphate kinase (EC 2.7.4.16). Genes: thiL (BDD16_001870, A0A7Y9QYC9)
  thiamine phosphate + ATP = thiamine diphosphate + ADP [RHEA:15913]

Not placed at a step:
Member: phosphomethylpyrimidine synthase (EC 4.1.99.17). Genes: thiC (BDD16_000370, A0A7Y9QVF4)
  5-amino-1-(5-phospho-beta-D-ribosyl)imidazole + S-adenosyl-L-methionine = 4-amino-2-methyl-5-(phosphooxymethyl)pyrimidine + CO + 5'-deoxyadenosine + formate + L-methionine + 3 H(+) [RHEA:24840]
Member: thiazole synthase (EC 2.8.1.10). Genes: thiG (BDD16_000367, A0A7Y9QUW6)
  [ThiS sulfur-carrier protein]-C-terminal-Gly-aminoethanethioate + 2-iminoacetate + 1-deoxy-D-xylulose 5-phosphate = [ThiS sulfur-carrier protein]-C-terminal Gly-Gly + 2-[(2R,5Z)-2-carboxy-4-methylthiazol-5(2H)-ylidene]ethyl phosphate + 2 H2O + H(+) [RHEA:26297]
Other members. Genes: BDD16_001194 (A0A7Y9QVH4), BDD16_000366 (A0A7Y9UI60)
